Transferases: transferring alkyl or aryl groups, other than methyl groups (EC 2.5) in the metabolic network rhea_FLAPJ of Flavobacterium psychrophilum (strain ATCC 49511 / DSM 21280 / CIP 103535 / JIP02/86)

- thiamine phosphate synthase: 4-amino-2-methyl-5-(diphosphooxymethyl)pyrimidine + 2 H(+) + 2-(2-carboxy-4-methylthiazol-5-yl)ethyl phosphate <=> diphosphate + CO2 + thiamine phosphate [generic compartment 1]. Genes: FP0431. EC 2.5.1.3
- 6,7-dimethyl-8-ribityllumazine synthase: 6,7-dimethyl-8-(1-D-ribityl)lumazine + H(+) + phosphate + 2 H2O <=> 5-amino-6-(D-ribitylamino)uracil + (2S)-2-hydroxy-3-oxobutyl phosphate [generic compartment 1]. Genes: FP2003. EC 2.5.1.78
- tRNA dimethylallyltransferase: adenosine(37) in tRNA + dimethylallyl diphosphate <=> N(6)-dimethylallyladenosine(37) in tRNA + diphosphate [generic compartment 1]. Genes: FP1916. EC 2.5.1.75
- thiamine phosphate synthase: 4-amino-2-methyl-5-(diphosphooxymethyl)pyrimidine + H(+) + 4-methyl-5-(2-phosphooxyethyl)-thiazole <=> diphosphate + thiamine phosphate [generic compartment 1]. Genes: FP0431. EC 2.5.1.3
- thiamine phosphate synthase: 4-amino-2-methyl-5-(diphosphooxymethyl)pyrimidine + 2-[(2R,5Z)-2-carboxy-4-methylthiazol-5(2H)-ylidene]ethyl phosphate + 2 H(+) <=> diphosphate + CO2 + thiamine phosphate [generic compartment 1]. Genes: FP0431. EC 2.5.1.3
- heme o synthase: diphosphate + Fe(II)-heme o <=> (2E,6E)-farnesyl diphosphate + heme b + H2O [generic compartment 1]. Genes: FP2106. EC 2.5.1.141
- methionine adenosyltransferase: diphosphate + S-adenosyl-L-methionine + phosphate <=> ATP + L-methionine + H2O [generic compartment 1]. Genes: FP0268. EC 2.5.1.6
